Regulon: Sevir.4G059600 targets
Species: Setaria viridis
Database: PlantRegMap
Method: promoter motif matches that lie in conserved elements or pass the FunTFBS conservation filter

Targets with a functional binding site (FunTFBS) (14):
Sevir.3G031400, Sevir.1G047100, Sevir.1G010700, Sevir.9G437700, Sevir.1G320800, Sevir.7G324100, Sevir.4G156500, Sevir.2G328500, Sevir.5G287000, Sevir.1G347900, Sevir.5G310000, Sevir.6G076500, Sevir.7G053700, Sevir.5G126800

Targets with a motif in a conserved element (80):
Sevir.2G233100, Sevir.9G162700, Sevir.2G296500, Sevir.6G164600, Sevir.9G561600, Sevir.9G508700, Sevir.7G223900, Sevir.1G207900, Sevir.9G436200, Sevir.9G140500, Sevir.2G184800, Sevir.3G233700, Sevir.2G441000, Sevir.1G075600, Sevir.5G333300, Sevir.3G344000, Sevir.1G367200, Sevir.9G477300, Sevir.1G193400, Sevir.9G381000, Sevir.9G443400, Sevir.7G244200, Sevir.2G449300, Sevir.9G432300, Sevir.5G334600,
Sevir.5G006500, Sevir.2G174100, Sevir.5G304600, Sevir.2G353600, Sevir.5G141900, Sevir.8G124800, Sevir.2G141500, Sevir.2G270200, Sevir.5G412600, Sevir.1G252300, Sevir.2G440900, Sevir.3G402900, Sevir.3G372100, Sevir.9G151600, Sevir.3G153200, Sevir.1G320600, Sevir.7G291100, Sevir.5G349000, Sevir.1G274900, Sevir.2G329800, Sevir.8G036000, Sevir.9G542600, Sevir.5G226600, Sevir.5G364000, Sevir.3G284900,
Sevir.2G382000, Sevir.1G330000, Sevir.3G232700, Sevir.1G049800, Sevir.2G270100, Sevir.7G275200, Sevir.2G322100, Sevir.9G582100, Sevir.7G187800, Sevir.9G058200, Sevir.9G315700, Sevir.7G062400, Sevir.9G018100, Sevir.1G161000, Sevir.9G067800, Sevir.1G058100, Sevir.9G103200, Sevir.9G112200, Sevir.5G087400, Sevir.9G068100, Sevir.1G180700, Sevir.1G337500, Sevir.3G164200, Sevir.1G209800, Sevir.1G073600,
Sevir.3G161800, Sevir.9G431700, Sevir.7G081500, Sevir.4G157800, Sevir.2G430600
